Hopanoid biosynthesis in Actinosynnema pretiosum

Class: Secondary metabolite biosynthesis. Proteins placed by automatic annotation (unreviewed entries).

Other members. Genes: CNX65_21970 (A0A290Z9G3)
